Pyridoxal 5'-phosphate salvage in Polynucleobacter antarcticus

Class: Cofactor metabolism. Proteins placed by automatic annotation (unreviewed entries).

Sub-pathway: pyridoxal 5'-phosphate from pyridoxine 5'-phosphate
Step 1 of 1: pyridoxal 5'-phosphate synthase (EC 1.4.3.5). Genes: pdxH (DCO16_02635, A0A6M9PNC4)
  pyridoxine 5'-phosphate + O2 = pyridoxal 5'-phosphate + H2O2 [RHEA:15149]
  pyridoxamine 5'-phosphate + O2 + H2O = pyridoxal 5'-phosphate + H2O2 + NH4(+) [RHEA:15817]
